Limonene and pinene degradation - Mycobacterium malmoense
KEGG pathway mmam00903
Organism: Mycobacterium malmoense (Prokaryotes > Bacteria > Actinomycetota > Mycobacterium)
The steps and any description are KEGG's general ones. This genome's genes are matched to them by orthology.
Class: Metabolism > Metabolism of terpenoids and polyketides

[Reactions]
- Perillyl aldehyde => Perillic acid. Perillyl aldehyde + H2O + NAD+ <=> Perillic acid + NADH + H+ (R06366, EC 1.2.1.3). Catalysed by aldehyde dehydrogenase (NAD+): K3U93_16820, K3U93_18235, K3U93_18725, K3U93_22020, K3U93_01440, K3U93_02000, K3U93_03640.
- (+)-trans-Carveol => (+)-(S)-Carvone. (+)-trans-Carveol + NAD+ <=> (+)-(S)-Carvone + NADH + H+ (R06117, EC 1.1.1.275). Catalysed by (+)-trans-carveol dehydrogenase: K3U93_03420.
- (R)-Limonene => Limonene-1,2-epoxide. (R)-Limonene + NADH + Oxygen + H+ <=> Limonene-1,2-epoxide + NAD+ + H2O (R06398, EC 1.14.13.107). Catalysed by limonene 1,2-monooxygenase: K3U93_22955, K3U93_13005.
- Limonene-1,2-epoxide => Limonene-1,2-diol. Limonene-1,2-epoxide + H2O <=> Limonene-1,2-diol (R05784, EC 3.3.2.8). Catalysed by limonene-1,2-epoxide hydrolase: K3U93_21240, K3U93_08760.
- (S)-Limonene => (4S)-Limonene-1,2-epoxide. (S)-Limonene + NADH + H+ + Oxygen <=> (4S)-Limonene-1,2-epoxide + NAD+ + H2O (R09385, EC 1.14.13.107). Catalysed by limonene 1,2-monooxygenase: K3U93_22955, K3U93_13005.
- (4S)-Limonene-1,2-epoxide => (1R,2R,4S)-Limonene-1,2-diol. (4S)-Limonene-1,2-epoxide + H2O <=> (1R,2R,4S)-Limonene-1,2-diol (R09387, EC 3.3.2.8). Catalysed by limonene-1,2-epoxide hydrolase: K3U93_21240, K3U93_08760.
- (S)-Limonene => (4S)-Limonene-1,2-epoxide. (S)-Limonene + NADPH + Oxygen + H+ <=> (4S)-Limonene-1,2-epoxide + NADP+ + H2O (R09389, EC 1.14.13.107). Catalysed by limonene 1,2-monooxygenase: K3U93_22955, K3U93_13005.
- (R)-Limonene => Limonene-1,2-epoxide. (R)-Limonene + NADPH + Oxygen + H+ <=> Limonene-1,2-epoxide + NADP+ + H2O (R09393, EC 1.14.13.107). Catalysed by limonene 1,2-monooxygenase: K3U93_22955, K3U93_13005.
